Organism: Zea mays Oh7B
Source: MaizeGDB_E2P2_Oh7B E2P2 pathway table (computationally predicted pathway/genome database)

Reactions in order:
1. L-cysteine + hydrogen cyanide => hydrogen sulfide + 3-cyano-L-alanine + H+ (EC 4.4.1.9)
   enzyme: L-3-cyanoalanine synthase, encoded by Zm00038ab090970

Genes (1): Zm00038ab090970

Pathway name: cyanide degradation

Identifier: P401-PWY
Pathway class: Degradation/Utilization/Assimilation - Other
Linked pathways: 3-cyano-L-alanine -> cyanide detoxification I; hydrogen cyanide -> ethylene biosynthesis I (plants)
Evidence in the reference record: experimental
References: PMID 10889265, 16593463, 5784950

Summary (from the reference record of this pathway):
General background: Cyanide is a byproduct of the biosynthesis of the plant hormone ethylene. The oxidation of the immediate precursor of ethylene, i.e. 1-aminocyclopropane-1-carboxylic acid produces cyanide which is converted to β-cyanoalanine [PMID 16593463] which is channeled towards asparagine biosynthesis (see cyanide detoxification I). β-cyanoalanine has also been found to be an effective defense molecule against a variety of predators [PMID 5784950]. About the pathway: Because of the catalytic activity of β-cyanoalanine synthase cyanide does not accumulate in plants but is metabolized and directed towards the formation of L-asparagine. The enzyme catalyzing the formation of the non-protein amino acid beta-cyanoalanine from cysteine and cyanide, i.e. β-cyanoalanine synthase has been partially purified and characterized in spinach and <Arabidopsis thaliana [PMID 10889265].
